Organism: Aspergillus tamarii. Proteins placed by automatic annotation (unreviewed entries).

Sub-pathway: L-threonine from L-aspartate
Step 3 of 5: homoserine dehydrogenase (EC 1.1.1.3). Genes: BDV40DRAFT_308098 (A0A5N6V534)
  L-homoserine + NADP(+) = L-aspartate 4-semialdehyde + NADPH + H(+) [RHEA:15761]
Step 4 of 5: homoserine kinase (EC 2.7.1.39). Genes: BDV40DRAFT_274361 (A0A5N6UK87)
  L-homoserine + ATP = O-phospho-L-homoserine + ADP + H(+) [RHEA:13985]

Pathway: L-threonine biosynthesis (amino-acid biosynthesis) in Aspergillus tamarii.
